LPS lipid A biosynthesis in Jiangella ureilytica

Class: Bacterial outer membrane biogenesis. Proteins placed by automatic annotation (unreviewed entries).

Member: UDP-N-acetylglucosamine diphosphorylase (EC 2.7.7.23); glucosamine-1-phosphate N-acetyltransferase (EC 2.3.1.157). Genes: glmU (E1212_07035, A0A4R4RX17)
  N-acetyl-alpha-D-glucosamine 1-phosphate + UTP + H(+) = UDP-N-acetyl-alpha-D-glucosamine + diphosphate [RHEA:13509]
  alpha-D-glucosamine 1-phosphate + acetyl-CoA = N-acetyl-alpha-D-glucosamine 1-phosphate + CoA + H(+) [RHEA:13725]
